MapMan bin: Protein biosynthesis > ribosome biogenesis > small ribosomal subunit (SSU) > SSU processome > pre-40S ribosomal subunit nuclear assembly > assembly factor (UTP2/NOP14)
Species: Beta vulgaris
Database: MapMan bin assignment (PLAZA 5.0)
Identifier: 17.1.3.2.1.6
Parent bin: Protein biosynthesis > ribosome biogenesis > small ribosomal subunit (SSU) > SSU processome > pre-40S ribosomal subunit nuclear assembly

Genes assigned to this bin (4):
EL10Ac3g06594, EL10Ac5g11674, EL10Ac6g14485, EL10Ac6g14694
